Pathway: Sphingolipid metabolism - Phytohabitans flavus
KEGG pathway pfla00600
Organism: Phytohabitans flavus (Prokaryotes > Bacteria > Actinomycetota > Phytohabitans)
The steps and any description are KEGG's general ones. This genome's genes are matched to them by orthology.
Class: Metabolism > Lipid metabolism

Reactions
Digalactosylceramide => Galactosylceramide. Digalactosylceramide + H2O <=> Galactosylceramide + D-Galactose (R04019, EC 3.2.1.22). Catalysed by alpha-galactosidase: galA (Pflav_034320), Pflav_079160.
Glucosylceramide => N-Acylsphingosine. Glucosylceramide + H2O <=> D-Glucose + N-Acylsphingosine (R01498, EC 3.2.1.45). Catalysed by glucosylceramidase: srfJ (Pflav_002310).
Lactosylceramide => Glucosylceramide. Lactosylceramide + H2O <=> Glucosylceramide + D-Galactose (R03355, EC 3.2.1.23). Catalysed by beta-galactosidase: lacZ (Pflav_040150).
Gangliotriaosylceramide-II3 sulfate => Lactosylceramide sulfate. Gangliotriaosylceramide-II3 sulfate + H2O <=> Lactosylceramide sulfate + N-Acetyl-D-galactosamine (R12963, EC 3.2.1.52). Catalysed by hexosaminidase: Pflav_072380.
Globoside => alpha-D-Galactosyl-(1->4)-beta-D-galactosyl-(1->4)-beta-D-glucosyl-(1<->1)-ceramide. alpha-D-Galactosyl-(1->4)-beta-D-galactosyl-(1->4)-beta-D-glucosyl-(1<->1)-ceramide + N-Acetyl-D-galactosamine <=> Globoside + H2O (R04184, EC 3.2.1.52). Catalysed by hexosaminidase: Pflav_072380.
alpha-D-Galactosyl-(1->4)-beta-D-galactosyl-(1->4)-beta-D-glucosyl-(1<->1)-ceramide => Lactosylceramide. alpha-D-Galactosyl-(1->4)-beta-D-galactosyl-(1->4)-beta-D-glucosyl-(1<->1)-ceramide + H2O <=> D-Galactose + Lactosylceramide (R03618, EC 3.2.1.22). Catalysed by alpha-galactosidase: galA, Pflav_079160.
N-Acetyl-D-galactosaminyl-(N-acetylneuraminyl)-D-galactosyl-D-glucosylceramide => GM3. N-Acetyl-D-galactosaminyl-(N-acetylneuraminyl)-D-galactosyl-D-glucosylceramide + H2O <=> GM3 + N-Acetyl-D-galactosamine (R04586, EC 3.2.1.52). Catalysed by hexosaminidase: Pflav_072380.
GA2 => Lactosylceramide. GA2 + H2O <=> Lactosylceramide + N-Acetyl-D-galactosamine (R03492, EC 3.2.1.52). Catalysed by hexosaminidase: Pflav_072380.
D-Glucosylsphingosine => Sphingosine. D-Glucosylsphingosine + H2O <=> D-Glucose + Sphingosine (R13178, EC 3.2.1.45). Catalysed by glucosylceramidase: srfJ.
